EMBL GEMs Clostridiisalibacter paucivorans DSM 22131: Pyruvate metabolism
Organism: Clostridiisalibacter paucivorans DSM 22131
9 reactions and 13 genes.
The model file names no subsystems; reactions are grouped by the subsystem or pathway that their identifiers have in BiGG, VMH, KEGG or MetaCyc, so a group may be only a fragment of its pathway.

1. Acetate kinase (ACKr), EC 2.7.2.15
   Acetate + ATP ⇌ Acetyl phosphate + ADP  (cytosol)
   Genes: WP_026893890.1

2. Phosphotransacetylase (PTAr), EC 2.3.1.8
   Acetyl-CoA + Phosphate ⇌ Acetyl phosphate + CoA  (cytosol)
   Genes: WP_084489570.1

3. Alcohol dehydrogenase (ethanol) (ALCD2x), EC 1.1.1.71
   Ethanol + NAD+ ⇌ Acetaldehyde + H+ + NADH  (cytosol)
   Genes: WP_026895998.1

4. Acetaldehyde dehydrogenase (acetylating) (ACALD), EC 1.2.1.10
   Acetaldehyde + CoA + NAD+ ⇌ Acetyl-CoA + H+ + NADH  (cytosol)
   Genes: WP_026894201.1

5. Succinyl-CoA:acetate CoA transferase (SUCOAACTr), EC 2.8.3.18
   Acetate + Succinyl-CoA ⇌ Acetyl-CoA + Succinate  (cytosol)
   Genes: WP_034602125.1

6. Lactate racemase (LacR), EC 5.1.2.1
   L-Lactate ⇌ D-Lactate  (cytosol)
   Genes: WP_034602540.1

7. D-lactate dehydrogenase (LDH_D), EC 1.1.1.28
   D-Lactate + NAD+ ⇌ H+ + NADH + Pyruvate  (cytosol)
   Genes: WP_026894491.1

8. Pyruvate formate lyase (PFL), EC 2.3.1.54
   CoA + Pyruvate → Acetyl-CoA + Formate  (cytosol)
   Genes: WP_026895365.1 or (WP_026895279.1 and WP_026895340.1) or (WP_026895340.1 and WP_026895341.1) or (WP_026895365.1 and WP_084489619.1)

9. Oxaloacetate decarboxylase (OAADC), EC 4.1.1.3
   H+ + Oxaloacetate → CO2 + Pyruvate  (cytosol)
   Genes: WP_026896075.1

Genes: WP_026894201.1, WP_026893890.1, WP_026895998.1, WP_034602540.1, WP_026894491.1, WP_026896075.1, WP_026895365.1, WP_026895279.1, WP_026895340.1, WP_026895341.1, WP_084489619.1, WP_084489570.1, WP_034602125.1